Organism: Pantoea agglomerans. Proteins placed by automatic annotation (unreviewed entries).

Sub-pathway: D-glycerate from galactarate
Step 3 of 3: 2-hydroxy-3-oxopropionate reductase (EC 1.1.1.60). Genes: garR (NCTC9381_01167, A0A379ABL2)
  (R)-glycerate + NADP(+) = 2-hydroxy-3-oxopropanoate + NADPH + H(+) [RHEA:18841]
  (R)-glycerate + NAD(+) = 2-hydroxy-3-oxopropanoate + NADH + H(+) [RHEA:18845]

Pathway: galactarate degradation (carbohydrate acid metabolism) in Pantoea agglomerans.
